Pathway: IgSF CAM signaling - Tuber melanosporum
KEGG pathway tml04517
Organism: Tuber melanosporum (Eukaryotes > Fungi > Ascomycetes > Pezizomycetes)
Derived from the reference map by orthology, which does not show that the pathway is active here.

Interactions and regulation (reference wiring, genes placed by orthology)
  Key: -> activation, -| inhibition, => induced expression, =| repressed expression, --- binding, -+- dissociation, ..> indirect effect, -/- lost interaction, ... state change.
  GSTUM_00006969001 [PAK1] -> GSTUM_00003067001 [RAC1]
  GSTUM_00009261001 [PXN] -| GSTUM_00005413001 [ARF6]
  GSTUM_00005413001 [ARF6] -> GSTUM_00003067001 [RAC1]
  GSTUM_00010426001 [WASL] -> GSTUM_00005641001 [ARPC5] group (GSTUM_00005641001 [ARPC5], GSTUM_00011629001 [ARPC4], GSTUM_00005849001 [ARPC3], GSTUM_00011316001 [ARPC1A_B], GSTUM_00006257001 [ACTR3], GSTUM_00008004001 [ACTR2], GSTUM_00008573001 [ARPC2]) (indirect effect)
  GSTUM_00001369001 [RHOA]/GSTUM_00003913001 [RHOA]/GSTUM_00003067001 [RAC1] -> GSTUM_00009261001 [PXN] (indirect effect)
  GSTUM_00001395001 [PRKCA] -> GSTUM_00005852001 [P38]; GSTUM_00000551001 [ERK] (indirect effect)

Genes
  GSTUM_00009314001: hypothetical protein [K07374]
  GSTUM_00009636001: hypothetical protein [K07374]
  GSTUM_00003466001: hypothetical protein [K07375]
  GSTUM_00008543001: hypothetical protein [K07375]
  GSTUM_00001641001: hypothetical protein [K10418]
  GSTUM_00001369001: hypothetical protein [K04513]
  GSTUM_00003913001: hypothetical protein [K04513]
  GSTUM_00006969001: hypothetical protein [K04409; EC 2.7.11.1]
  GSTUM_00003067001: hypothetical protein [K04392]
  GSTUM_00005149001: hypothetical protein [K03083; EC 2.7.11.26]
  GSTUM_00010426001: hypothetical protein [K23612]
  GSTUM_00004050001: hypothetical protein [K10352]
  GSTUM_00009261001: hypothetical protein [K05760]
  GSTUM_00005413001: hypothetical protein [K07941]
  GSTUM_00008004001: hypothetical protein [K17260]
  GSTUM_00006257001: hypothetical protein [K18584]
  GSTUM_00011316001: hypothetical protein [K05757]
  GSTUM_00008573001: hypothetical protein [K05758]
  GSTUM_00005849001: hypothetical protein [K05756]
  GSTUM_00011629001: hypothetical protein [K05755]
  GSTUM_00005641001: hypothetical protein [K05754]
  GSTUM_00001395001: hypothetical protein [K02677; EC 2.7.11.13]
  GSTUM_00005852001: hypothetical protein [K04441; EC 2.7.11.24]
  GSTUM_00000551001: hypothetical protein [K04371; EC 2.7.11.24]
  GSTUM_00008306001: hypothetical protein [K06276; EC 2.7.11.1]
  GSTUM_00000073001: hypothetical protein [K07836]
